RNA processing > organelle machinery > pre-mRNA splicing > mitochondrial RNA splicing > splicing factor (MTL1)
Sequoiadendron giganteum, MapMan bin assignment (PLAZA 5.0)

Identifier: 16.11.4.2.5
Parent bin: RNA processing > organelle machinery > pre-mRNA splicing > mitochondrial RNA splicing

Genes assigned to this bin (1):
- SEGI_32765
